Organism: Mus musculus (translated from human by orthology)

Regulation collected from pathway and interaction resources:
- Atm (Serine-protein kinase ATM) acts on [this gene product] [SPIKE; PMID 17525332]
- Signalling regulators without a cited paper, each activates [this gene product]: Aaas, Ccnt1, Ccnt2, Cdk7, Cdk9, Clk2, Nup153, Nup155, Nup188, Nup205, Nup210, Nup214, Nup35, Nup42, Nup43, Nup50, Nup85, Nup88, Nup93, Nup98, Pom121, Rae1, Seh1l, Stk16, Tpr [Wang]; Rps6kb1 [PhosphoNetworks, Wang]
- Binding partners, no direction known: Eif4g1 [HPRD, SPIKE; PMID 15361857, 17145710]; Hnrnpf [HINT, HPRD, SPIKE; PMID 32960270, 9111328, 16713569]; Kpnb1 [DIP, HINT; PMID 19668212, 32960270]; Ncbp1 [BioGRID, DIP, HINT, HPRD, IntAct, Lit-BM-17, SPIKE, Wang; PMID 11545740, 12434151, 7478990, 19668212, 23665581, 12374755, 12454499, 15361857, 26382858, 26496610, 29101316, 29654059, 29997244, 31467278, 32960270, 33243851, 37398436, 38175753, 9933612, 22365833, 32814053, 17190602, 16189514]

Target: Ncbp2
Identifier: Q9CQ49
Protein name: Nuclear cap-binding protein subunit 2